Organism: Helianthus annuus
Source: MapMan bin assignment (PLAZA 5.0)

Genes assigned to this bin (8):
HanXRQChr01g0011811, HanXRQChr09g0267901, HanXRQChr17g0551841, HanXRQChr02g0050381, HanXRQChr10g0303991, HanXRQChr16g0529151, HanXRQChr06g0177471, HanXRQChr02g0037691

MapMan bin: Protein modification > phosphorylation > protein serine/threonine phosphatase superfamily > PPM/PP2C Mn/Mg-dependent phosphatase families > clade H phosphatase
Identifier: 18.4.25.2.8
Parent bin: Protein modification > phosphorylation > protein serine/threonine phosphatase superfamily > PPM/PP2C Mn/Mg-dependent phosphatase families
